Organism: Streptomyces mexicanus. Proteins placed by automatic annotation (unreviewed entries).

Sub-pathway: CO(2) and formate from oxalate
Step 1 of 2: formyl-CoA transferase (EC 2.8.3.16). Genes: frc (H1R13_10150, A0A7X1HY54)
  formyl-CoA + oxalate = oxalyl-CoA + formate [RHEA:16545]

Pathway: oxalate degradation (metabolic intermediate degradation) in Streptomyces mexicanus.
